Pathway: Ribosome biogenesis in eukaryotes - Carassius gibelio (silver crucian carp) (part 16 of 25)
KEGG pathway cgib03008
Organism: Carassius gibelio (silver crucian carp) (Eukaryotes > Animals > Fishes > Cypriniformes)
The steps and any description are KEGG's general ones. This genome's genes are matched to them by orthology.

## Genes
  128000880: 5S ribosomal RNA [K01981]
  128000881: 5S ribosomal RNA [K01981]
  128000882: 5S ribosomal RNA [K01981]
  128000883: 5S ribosomal RNA [K01981]
  128000884: 5S ribosomal RNA [K01981]
  128000885: 5S ribosomal RNA [K01981]
  128000886: 5S ribosomal RNA [K01981]
  128000887: 5S ribosomal RNA [K01981]
  128000888: 5S ribosomal RNA [K01981]
  128000889: 5S ribosomal RNA [K01981]
  128000890: 5S ribosomal RNA [K01981]
  128000891: 5S ribosomal RNA [K01981]
  128000892: 5S ribosomal RNA [K01981]
  128000893: 5S ribosomal RNA [K01981]
  128000894: 5S ribosomal RNA [K01981]
  128000896: 5S ribosomal RNA [K01981]
  128000897: 5S ribosomal RNA [K01981]
  128000898: 5S ribosomal RNA [K01981]
  128000899: 5S ribosomal RNA [K01981]
  128000900: 5S ribosomal RNA [K01981]
  128000901: 5S ribosomal RNA [K01981]
  128000902: 5S ribosomal RNA [K01981]
  128000903: 5S ribosomal RNA [K01981]
  128000904: 5S ribosomal RNA [K01981]
  128000905: 5S ribosomal RNA [K01981]
  128000906: 5S ribosomal RNA [K01981]
  128000907: 5S ribosomal RNA [K01981]
  128000908: 5S ribosomal RNA [K01981]
  128000909: 5S ribosomal RNA [K01981]
  128000910: 5S ribosomal RNA [K01981]
  128000911: 5S ribosomal RNA [K01981]
  128000912: 5S ribosomal RNA [K01981]
  128000913: 5S ribosomal RNA [K01981]
  128000914: 5S ribosomal RNA [K01981]
  128000915: 5S ribosomal RNA [K01981]
  128000916: 5S ribosomal RNA [K01981]
  128000917: 5S ribosomal RNA [K01981]
  128000918: 5S ribosomal RNA [K01981]
  128000919: 5S ribosomal RNA [K01981]
  128000920: 5S ribosomal RNA [K01981]
  128000921: 5S ribosomal RNA [K01981]
  128000922: 5S ribosomal RNA [K01981]
  128000923: 5S ribosomal RNA [K01981]
  128000924: 5S ribosomal RNA [K01981]
  128000925: 5S ribosomal RNA [K01981]
  128000926: 5S ribosomal RNA [K01981]
  128000927: 5S ribosomal RNA [K01981]
  128000928: 5S ribosomal RNA [K01981]
  128000929: 5S ribosomal RNA [K01981]
  128000930: 5S ribosomal RNA [K01981]
  128000931: 5S ribosomal RNA [K01981]
  128000932: 5S ribosomal RNA [K01981]
  128000933: 5S ribosomal RNA [K01981]
  128000934: 5S ribosomal RNA [K01981]
  128000935: 5S ribosomal RNA [K01981]
  128000936: 5S ribosomal RNA [K01981]
  128000937: 5S ribosomal RNA [K01981]
  128000938: 5S ribosomal RNA [K01981]
  128000939: 5S ribosomal RNA [K01981]
  128000940: 5S ribosomal RNA [K01981]
  128000941: 5S ribosomal RNA [K01981]
  128000942: 5S ribosomal RNA [K01981]
  128000943: 5S ribosomal RNA [K01981]
  128000944: 5S ribosomal RNA [K01981]
  128000945: 5S ribosomal RNA [K01981]
  128000946: 5S ribosomal RNA [K01981]
  128000947: 5S ribosomal RNA [K01981]
  128000948: 5S ribosomal RNA [K01981]
  128000949: 5S ribosomal RNA [K01981]
  128000950: 5S ribosomal RNA [K01981]
  128000951: 5S ribosomal RNA [K01981]
  128000952: 5S ribosomal RNA [K01981]
  128000953: 5S ribosomal RNA [K01981]
  128000954: 5S ribosomal RNA [K01981]
  128000955: 5S ribosomal RNA [K01981]
  128000956: 5S ribosomal RNA [K01981]
  128000957: 5S ribosomal RNA [K01981]
  128000958: 5S ribosomal RNA [K01981]
  128000959: 5S ribosomal RNA [K01981]
  128000960: 5S ribosomal RNA [K01981]
  128000961: 5S ribosomal RNA [K01981]
  128000962: 5S ribosomal RNA [K01981]
  128000963: 5S ribosomal RNA [K01981]
  128000964: 5S ribosomal RNA [K01981]
  128000965: 5S ribosomal RNA [K01981]
  128000966: 5S ribosomal RNA [K01981]
  128000967: 5S ribosomal RNA [K01981]
  128000968: 5S ribosomal RNA [K01981]
  128000969: 5S ribosomal RNA [K01981]
  128000970: 5S ribosomal RNA [K01981]
  128000971: 5S ribosomal RNA [K01981]
  128000972: 5S ribosomal RNA [K01981]
  128000973: 5S ribosomal RNA [K01981]
  128000974: 5S ribosomal RNA [K01981]
  128000975: 5S ribosomal RNA [K01981]
  128000976: 5S ribosomal RNA [K01981]
  128000977: 5S ribosomal RNA [K01981]
  128000978: 5S ribosomal RNA [K01981]
  128000979: 5S ribosomal RNA [K01981]
  128000980: 5S ribosomal RNA [K01981]
  128000981: 5S ribosomal RNA [K01981]
  128000982: 5S ribosomal RNA [K01981]
  128000983: 5S ribosomal RNA [K01981]
  128000984: 5S ribosomal RNA [K01981]
  128000985: 5S ribosomal RNA [K01981]
  128000986: 5S ribosomal RNA [K01981]
  128000987: 5S ribosomal RNA [K01981]
  128000988: 5S ribosomal RNA [K01981]
  128000989: 5S ribosomal RNA [K01981]
  128000990: 5S ribosomal RNA [K01981]
  128000991: 5S ribosomal RNA [K01981]
  128000992: 5S ribosomal RNA [K01981]
  128000993: 5S ribosomal RNA [K01981]
  128000994: 5S ribosomal RNA [K01981]
  128000995: 5S ribosomal RNA [K01981]
  128000996: 5S ribosomal RNA [K01981]
  128000997: 5S ribosomal RNA [K01981]
  128000998: 5S ribosomal RNA [K01981]
  128000999: 5S ribosomal RNA [K01981]
  128001000: 5S ribosomal RNA [K01981]
  128001001: 5S ribosomal RNA [K01981]
  128001002: 5S ribosomal RNA [K01981]
  128001003: 5S ribosomal RNA [K01981]
  128001004: 5S ribosomal RNA [K01981]
  128001005: 5S ribosomal RNA [K01981]
  128001006: 5S ribosomal RNA [K01981]
  128001007: 5S ribosomal RNA [K01981]
  128001008: 5S ribosomal RNA [K01981]
  128001009: 5S ribosomal RNA [K01981]
  128001010: 5S ribosomal RNA [K01981]
  128001011: 5S ribosomal RNA [K01981]
  128001012: 5S ribosomal RNA [K01981]
  128001013: 5S ribosomal RNA [K01981]
  128001014: 5S ribosomal RNA [K01981]
  128001015: 5S ribosomal RNA [K01981]
  128001016: 5S ribosomal RNA [K01981]
  128001017: 5S ribosomal RNA [K01981]
  128001018: 5S ribosomal RNA [K01981]
  128001019: 5S ribosomal RNA [K01981]
  128001020: 5S ribosomal RNA [K01981]
  128001021: 5S ribosomal RNA [K01981]
  128001022: 5S ribosomal RNA [K01981]
  128001023: 5S ribosomal RNA [K01981]
  128001024: 5S ribosomal RNA [K01981]
  128001025: 5S ribosomal RNA [K01981]
  128001026: 5S ribosomal RNA [K01981]
  128001027: 5S ribosomal RNA [K01981]
  128001028: 5S ribosomal RNA [K01981]
  128001029: 5S ribosomal RNA [K01981]
  128001030: 5S ribosomal RNA [K01981]
  128001031: 5S ribosomal RNA [K01981]
  128001032: 5S ribosomal RNA [K01981]
  128001033: 5S ribosomal RNA [K01981]
  128001034: 5S ribosomal RNA [K01981]
  128001035: 5S ribosomal RNA [K01981]
  128001036: 5S ribosomal RNA [K01981]
  128001037: 5S ribosomal RNA [K01981]
  128001038: 5S ribosomal RNA [K01981]
  128001039: 5S ribosomal RNA [K01981]
  128001040: 5S ribosomal RNA [K01981]
  128001041: 5S ribosomal RNA [K01981]
  128001042: 5S ribosomal RNA [K01981]
  128001043: 5S ribosomal RNA [K01981]
  128001044: 5S ribosomal RNA [K01981]
  128001045: 5S ribosomal RNA [K01981]
  128001046: 5S ribosomal RNA [K01981]
  128001047: 5S ribosomal RNA [K01981]
  128001048: 5S ribosomal RNA [K01981]
  128001049: 5S ribosomal RNA [K01981]
  128001050: 5S ribosomal RNA [K01981]
  128001051: 5S ribosomal RNA [K01981]
  128001052: 5S ribosomal RNA [K01981]
  128001053: 5S ribosomal RNA [K01981]
  128001054: 5S ribosomal RNA [K01981]
  128001055: 5S ribosomal RNA [K01981]
  128001056: 5S ribosomal RNA [K01981]
  128001057: 5S ribosomal RNA [K01981]
  128001058: 5S ribosomal RNA [K01981]
  128001059: 5S ribosomal RNA [K01981]
  128001060: 5S ribosomal RNA [K01981]
  128001061: 5S ribosomal RNA [K01981]
  128001062: 5S ribosomal RNA [K01981]
  128001063: 5S ribosomal RNA [K01981]
  128001064: 5S ribosomal RNA [K01981]
  128001065: 5S ribosomal RNA [K01981]
  128001066: 5S ribosomal RNA [K01981]
  128001067: 5S ribosomal RNA [K01981]
  128001068: 5S ribosomal RNA [K01981]
  128001069: 5S ribosomal RNA [K01981]
  128001070: 5S ribosomal RNA [K01981]
  128001071: 5S ribosomal RNA [K01981]
  128001072: 5S ribosomal RNA [K01981]
  128001073: 5S ribosomal RNA [K01981]
  128001074: 5S ribosomal RNA [K01981]
  128001075: 5S ribosomal RNA [K01981]
  128001076: 5S ribosomal RNA [K01981]
  128001077: 5S ribosomal RNA [K01981]
  128001078: 5S ribosomal RNA [K01981]
  128001079: 5S ribosomal RNA [K01981]
  128001080: 5S ribosomal RNA [K01981]
  128001081: 5S ribosomal RNA [K01981]
  128001082: 5S ribosomal RNA [K01981]
  128001083: 5S ribosomal RNA [K01981]
  128001084: 5S ribosomal RNA [K01981]
  128001085: 5S ribosomal RNA [K01981]
  128001086: 5S ribosomal RNA [K01981]
  128001087: 5S ribosomal RNA [K01981]
  128001088: 5S ribosomal RNA [K01981]
  128001089: 5S ribosomal RNA [K01981]
  128001090: 5S ribosomal RNA [K01981]
  128001091: 5S ribosomal RNA [K01981]
  128001092: 5S ribosomal RNA [K01981]
  128001093: 5S ribosomal RNA [K01981]
  128001094: 5S ribosomal RNA [K01981]
  128001095: 5S ribosomal RNA [K01981]
  128001096: 5S ribosomal RNA [K01981]
  128001097: 5S ribosomal RNA [K01981]
  128001098: 5S ribosomal RNA [K01981]
  128001099: 5S ribosomal RNA [K01981]
  128001100: 5S ribosomal RNA [K01981]
  128001101: 5S ribosomal RNA [K01981]
  128001102: 5S ribosomal RNA [K01981]
  128001103: 5S ribosomal RNA [K01981]
  128001104: 5S ribosomal RNA [K01981]
  128001105: 5S ribosomal RNA [K01981]
  128001106: 5S ribosomal RNA [K01981]
  128001107: 5S ribosomal RNA [K01981]
  128001108: 5S ribosomal RNA [K01981]
  128001109: 5S ribosomal RNA [K01981]
  128001110: 5S ribosomal RNA [K01981]
  128001111: 5S ribosomal RNA [K01981]
  128001112: 5S ribosomal RNA [K01981]
  128001113: 5S ribosomal RNA [K01981]
  128001114: 5S ribosomal RNA [K01981]
  128001115: 5S ribosomal RNA [K01981]
  128001116: 5S ribosomal RNA [K01981]
  128001117: 5S ribosomal RNA [K01981]
  128001118: 5S ribosomal RNA [K01981]
  128001119: 5S ribosomal RNA [K01981]
  128001120: 5S ribosomal RNA [K01981]
  128001121: 5S ribosomal RNA [K01981]
  128001122: 5S ribosomal RNA [K01981]
  128001123: 5S ribosomal RNA [K01981]
  128001124: 5S ribosomal RNA [K01981]
  128001125: 5S ribosomal RNA [K01981]
  128001126: 5S ribosomal RNA [K01981]
  128001127: 5S ribosomal RNA [K01981]
  128001128: 5S ribosomal RNA [K01981]
  128001129: 5S ribosomal RNA [K01981]
  128001130: 5S ribosomal RNA [K01981]
  128001131: 5S ribosomal RNA [K01981]
  128001132: 5S ribosomal RNA [K01981]
  128001133: 5S ribosomal RNA [K01981]
  128001134: 5S ribosomal RNA [K01981]
  128001135: 5S ribosomal RNA [K01981]
  128001136: 5S ribosomal RNA [K01981]
  128001137: 5S ribosomal RNA [K01981]
  128001138: 5S ribosomal RNA [K01981]
  128001139: 5S ribosomal RNA [K01981]
  128001140: 5S ribosomal RNA [K01981]
  128001141: 5S ribosomal RNA [K01981]
  128001142: 5S ribosomal RNA [K01981]
  128001143: 5S ribosomal RNA [K01981]
  128001144: 5S ribosomal RNA [K01981]
  128001145: 5S ribosomal RNA [K01981]
  128001146: 5S ribosomal RNA [K01981]
  128001147: 5S ribosomal RNA [K01981]
  128001148: 5S ribosomal RNA [K01981]
  128001149: 5S ribosomal RNA [K01981]
  128001150: 5S ribosomal RNA [K01981]
  128001151: 5S ribosomal RNA [K01981]
  128001152: 5S ribosomal RNA [K01981]
  128001153: 5S ribosomal RNA [K01981]
  128001154: 5S ribosomal RNA [K01981]
  128001155: 5S ribosomal RNA [K01981]
  128001156: 5S ribosomal RNA [K01981]
  128001157: 5S ribosomal RNA [K01981]
  128001158: 5S ribosomal RNA [K01981]
  128001159: 5S ribosomal RNA [K01981]
  128001160: 5S ribosomal RNA [K01981]
  128001161: 5S ribosomal RNA [K01981]
  128001162: 5S ribosomal RNA [K01981]
  128001163: 5S ribosomal RNA [K01981]
  128001164: 5S ribosomal RNA [K01981]
  128001165: 5S ribosomal RNA [K01981]
  128001166: 5S ribosomal RNA [K01981]
  128001167: 5S ribosomal RNA [K01981]
  128001168: 5S ribosomal RNA [K01981]
  128001169: 5S ribosomal RNA [K01981]
  128001170: 5S ribosomal RNA [K01981]
  128001171: 5S ribosomal RNA [K01981]
  128001172: 5S ribosomal RNA [K01981]
  128001173: 5S ribosomal RNA [K01981]
  128001174: 5S ribosomal RNA [K01981]
  128001175: 5S ribosomal RNA [K01981]
  128001176: 5S ribosomal RNA [K01981]
  128001177: 5S ribosomal RNA [K01981]
  128001178: 5S ribosomal RNA [K01981]
  128001179: 5S ribosomal RNA [K01981]
  128001180: 5S ribosomal RNA [K01981]
  128001181: 5S ribosomal RNA [K01981]
  128001182: 5S ribosomal RNA [K01981]
  128001183: 5S ribosomal RNA [K01981]
  128001184: 5S ribosomal RNA [K01981]
  128001185: 5S ribosomal RNA [K01981]
  128001186: 5S ribosomal RNA [K01981]
  128001187: 5S ribosomal RNA [K01981]
  128001188: 5S ribosomal RNA [K01981]
  128001189: 5S ribosomal RNA [K01981]
  128001190: 5S ribosomal RNA [K01981]
  128001191: 5S ribosomal RNA [K01981]
  128001192: 5S ribosomal RNA [K01981]
  128001193: 5S ribosomal RNA [K01981]
  128001194: 5S ribosomal RNA [K01981]
  128001195: 5S ribosomal RNA [K01981]
  128001196: 5S ribosomal RNA [K01981]
  128001197: 5S ribosomal RNA [K01981]
  128001198: 5S ribosomal RNA [K01981]
  128001199: 5S ribosomal RNA [K01981]
  128001200: 5S ribosomal RNA [K01981]
  128001201: 5S ribosomal RNA [K01981]
  128001202: 5S ribosomal RNA [K01981]
  128001203: 5S ribosomal RNA [K01981]
  128001204: 5S ribosomal RNA [K01981]
  128001205: 5S ribosomal RNA [K01981]
  128001206: 5S ribosomal RNA [K01981]
  128001207: 5S ribosomal RNA [K01981]
  128001208: 5S ribosomal RNA [K01981]
  128001209: 5S ribosomal RNA [K01981]
  128001210: 5S ribosomal RNA [K01981]
  128001211: 5S ribosomal RNA [K01981]
  128001212: 5S ribosomal RNA [K01981]
  128001213: 5S ribosomal RNA [K01981]
  128001214: 5S ribosomal RNA [K01981]
  128001215: 5S ribosomal RNA [K01981]
  128001216: 5S ribosomal RNA [K01981]
  128001217: 5S ribosomal RNA [K01981]
  128001218: 5S ribosomal RNA [K01981]
  128001219: 5S ribosomal RNA [K01981]
  128001220: 5S ribosomal RNA [K01981]
  128001221: 5S ribosomal RNA [K01981]
  128001222: 5S ribosomal RNA [K01981]
  128001223: 5S ribosomal RNA [K01981]
  128001224: 5S ribosomal RNA [K01981]
  128001225: 5S ribosomal RNA [K01981]
  128001226: 5S ribosomal RNA [K01981]
  128001227: 5S ribosomal RNA [K01981]
  128001228: 5S ribosomal RNA [K01981]
  128001229: 5S ribosomal RNA [K01981]
  128001230: 5S ribosomal RNA [K01981]
  128001232: 5S ribosomal RNA [K01981]
  128001233: 5S ribosomal RNA [K01981]
  128001234: 5S ribosomal RNA [K01981]
  128001235: 5S ribosomal RNA [K01981]
  128001236: 5S ribosomal RNA [K01981]
  128001237: 5S ribosomal RNA [K01981]
  128001238: 5S ribosomal RNA [K01981]
  128001239: 5S ribosomal RNA [K01981]
  128001240: 5S ribosomal RNA [K01981]
  128001241: 5S ribosomal RNA [K01981]
  128001242: 5S ribosomal RNA [K01981]
  128001243: 5S ribosomal RNA [K01981]
  128001244: 5S ribosomal RNA [K01981]
  128001245: 5S ribosomal RNA [K01981]
  128001246: 5S ribosomal RNA [K01981]
  128001247: 5S ribosomal RNA [K01981]
  128001248: 5S ribosomal RNA [K01981]
  128001249: 5S ribosomal RNA [K01981]
  128001250: 5S ribosomal RNA [K01981]
  128001251: 5S ribosomal RNA [K01981]
  128001252: 5S ribosomal RNA [K01981]
  128001253: 5S ribosomal RNA [K01981]
  128001254: 5S ribosomal RNA [K01981]
  128001255: 5S ribosomal RNA [K01981]
  128001256: 5S ribosomal RNA [K01981]
  128001257: 5S ribosomal RNA [K01981]
  128001258: 5S ribosomal RNA [K01981]
  128001259: 5S ribosomal RNA [K01981]
  128001260: 5S ribosomal RNA [K01981]
  128001261: 5S ribosomal RNA [K01981]
  128001262: 5S ribosomal RNA [K01981]
  128001263: 5S ribosomal RNA [K01981]
  128001264: 5S ribosomal RNA [K01981]
  128001265: 5S ribosomal RNA [K01981]
  128001266: 5S ribosomal RNA [K01981]
  128001267: 5S ribosomal RNA [K01981]
  128001268: 5S ribosomal RNA [K01981]
  128001269: 5S ribosomal RNA [K01981]
  128001270: 5S ribosomal RNA [K01981]
  128001271: 5S ribosomal RNA [K01981]
  128001272: 5S ribosomal RNA [K01981]
  128001273: 5S ribosomal RNA [K01981]
  128001274: 5S ribosomal RNA [K01981]
  128001275: 5S ribosomal RNA [K01981]
  128001276: 5S ribosomal RNA [K01981]
  128001277: 5S ribosomal RNA [K01981]
  128001278: 5S ribosomal RNA [K01981]
  128001279: 5S ribosomal RNA [K01981]
  128001280: 5S ribosomal RNA [K01981]
  128001281: 5S ribosomal RNA [K01981]
  128001282: 5S ribosomal RNA [K01981]
  128001283: 5S ribosomal RNA [K01981]
  128001284: 5S ribosomal RNA [K01981]
  128001285: 5S ribosomal RNA [K01981]
  128001286: 5S ribosomal RNA [K01981]
  128001287: 5S ribosomal RNA [K01981]
  128001288: 5S ribosomal RNA [K01981]
  128001289: 5S ribosomal RNA [K01981]
  128001290: 5S ribosomal RNA [K01981]
  128001291: 5S ribosomal RNA [K01981]
  128001292: 5S ribosomal RNA [K01981]
  128001293: 5S ribosomal RNA [K01981]
  128001294: 5S ribosomal RNA [K01981]
  128001295: 5S ribosomal RNA [K01981]
  128001296: 5S ribosomal RNA [K01981]
  128001297: 5S ribosomal RNA [K01981]
  128001298: 5S ribosomal RNA [K01981]
  128001299: 5S ribosomal RNA [K01981]
  128001300: 5S ribosomal RNA [K01981]
  128001301: 5S ribosomal RNA [K01981]
  128001302: 5S ribosomal RNA [K01981]
  128001303: 5S ribosomal RNA [K01981]
  128001304: 5S ribosomal RNA [K01981]
  128001305: 5S ribosomal RNA [K01981]
  128001306: 5S ribosomal RNA [K01981]
  128001307: 5S ribosomal RNA [K01981]
  128001308: 5S ribosomal RNA [K01981]
  128001309: 5S ribosomal RNA [K01981]
  128001310: 5S ribosomal RNA [K01981]
  128001311: 5S ribosomal RNA [K01981]
  128001312: 5S ribosomal RNA [K01981]
  128001313: 5S ribosomal RNA [K01981]
  128001314: 5S ribosomal RNA [K01981]
  128001315: 5S ribosomal RNA [K01981]
  128001316: 5S ribosomal RNA [K01981]
  128001317: 5S ribosomal RNA [K01981]
  128001318: 5S ribosomal RNA [K01981]
  128001319: 5S ribosomal RNA [K01981]
  128001320: 5S ribosomal RNA [K01981]
  128001321: 5S ribosomal RNA [K01981]
  128001322: 5S ribosomal RNA [K01981]
  128001323: 5S ribosomal RNA [K01981]
  128001324: 5S ribosomal RNA [K01981]
  128001325: 5S ribosomal RNA [K01981]
  128001326: 5S ribosomal RNA [K01981]
  128001327: 5S ribosomal RNA [K01981]
  128001328: 5S ribosomal RNA [K01981]
  128001329: 5S ribosomal RNA [K01981]
  128001330: 5S ribosomal RNA [K01981]
  128001331: 5S ribosomal RNA [K01981]
  128001332: 5S ribosomal RNA [K01981]
  128001333: 5S ribosomal RNA [K01981]
  128001334: 5S ribosomal RNA [K01981]
  128001335: 5S ribosomal RNA [K01981]
  128001336: 5S ribosomal RNA [K01981]
  128001337: 5S ribosomal RNA [K01981]
  128001338: 5S ribosomal RNA [K01981]
  128001339: 5S ribosomal RNA [K01981]
  128001340: 5S ribosomal RNA [K01981]
  128001341: 5S ribosomal RNA [K01981]
  128001342: 5S ribosomal RNA [K01981]
  128001343: 5S ribosomal RNA [K01981]
  128001344: 5S ribosomal RNA [K01981]
  128001345: 5S ribosomal RNA [K01981]
  128001346: 5S ribosomal RNA [K01981]
  128001347: 5S ribosomal RNA [K01981]
  128001348: 5S ribosomal RNA [K01981]
  128001349: 5S ribosomal RNA [K01981]
  128001350: 5S ribosomal RNA [K01981]
  128001351: 5S ribosomal RNA [K01981]
  128001352: 5S ribosomal RNA [K01981]
  128001353: 5S ribosomal RNA [K01981]
  128001354: 5S ribosomal RNA [K01981]
  128001355: 5S ribosomal RNA [K01981]
  128001356: 5S ribosomal RNA [K01981]
  128001357: 5S ribosomal RNA [K01981]
  128001358: 5S ribosomal RNA [K01981]
  128001359: 5S ribosomal RNA [K01981]
  128001360: 5S ribosomal RNA [K01981]
  128001361: 5S ribosomal RNA [K01981]
  128001362: 5S ribosomal RNA [K01981]
  128001363: 5S ribosomal RNA [K01981]
  128001364: 5S ribosomal RNA [K01981]
  128001365: 5S ribosomal RNA [K01981]
  128001366: 5S ribosomal RNA [K01981]
  128001367: 5S ribosomal RNA [K01981]
  128001368: 5S ribosomal RNA [K01981]
  128001369: 5S ribosomal RNA [K01981]
  128001370: 5S ribosomal RNA [K01981]
  128001371: 5S ribosomal RNA [K01981]
  128001372: 5S ribosomal RNA [K01981]
  128001373: 5S ribosomal RNA [K01981]
  128001374: 5S ribosomal RNA [K01981]
  128001375: 5S ribosomal RNA [K01981]
  128001376: 5S ribosomal RNA [K01981]
  128001377: 5S ribosomal RNA [K01981]
  128001378: 5S ribosomal RNA [K01981]
  128001379: 5S ribosomal RNA [K01981]
  128001380: 5S ribosomal RNA [K01981]
  128001381: 5S ribosomal RNA [K01981]
  128001382: 5S ribosomal RNA [K01981]
  128001383: 5S ribosomal RNA [K01981]
  128001384: 5S ribosomal RNA [K01981]
  128001385: 5S ribosomal RNA [K01981]
  128001386: 5S ribosomal RNA [K01981]
  128001387: 5S ribosomal RNA [K01981]
  128001388: 5S ribosomal RNA [K01981]
  128001389: 5S ribosomal RNA [K01981]
  128001390: 5S ribosomal RNA [K01981]
  128001391: 5S ribosomal RNA [K01981]
  128001392: 5S ribosomal RNA [K01981]
  128001393: 5S ribosomal RNA [K01981]
  128001394: 5S ribosomal RNA [K01981]
  128001395: 5S ribosomal RNA [K01981]
  128001396: 5S ribosomal RNA [K01981]
  128001397: 5S ribosomal RNA [K01981]
  128001398: 5S ribosomal RNA [K01981]
  128001399: 5S ribosomal RNA [K01981]
  128001400: 5S ribosomal RNA [K01981]
  128001401: 5S ribosomal RNA [K01981]
  128001403: 5S ribosomal RNA [K01981]
  128001404: 5S ribosomal RNA [K01981]
  128001405: 5S ribosomal RNA [K01981]
  128001406: 5S ribosomal RNA [K01981]
  128001407: 5S ribosomal RNA [K01981]
  128001408: 5S ribosomal RNA [K01981]
  128001409: 5S ribosomal RNA [K01981]
  128001410: 5S ribosomal RNA [K01981]
  128001411: 5S ribosomal RNA [K01981]
  128001412: 5S ribosomal RNA [K01981]
  128001413: 5S ribosomal RNA [K01981]
  128001414: 5S ribosomal RNA [K01981]
  128001415: 5S ribosomal RNA [K01981]
  128001416: 5S ribosomal RNA [K01981]
  128001417: 5S ribosomal RNA [K01981]
  128001418: 5S ribosomal RNA [K01981]
  128001419: 5S ribosomal RNA [K01981]
  128001420: 5S ribosomal RNA [K01981]
  128001421: 5S ribosomal RNA [K01981]
  128001422: 5S ribosomal RNA [K01981]
  128001423: 5S ribosomal RNA [K01981]
  128001424: 5S ribosomal RNA [K01981]
  128001425: 5S ribosomal RNA [K01981]
  128001426: 5S ribosomal RNA [K01981]
  128001427: 5S ribosomal RNA [K01981]
  128001429: 5S ribosomal RNA [K01981]
  128001430: 5S ribosomal RNA [K01981]
  128001431: 5S ribosomal RNA [K01981]
  128001432: 5S ribosomal RNA [K01981]
  128001433: 5S ribosomal RNA [K01981]
  128001434: 5S ribosomal RNA [K01981]
  128001435: 5S ribosomal RNA [K01981]
  128001436: 5S ribosomal RNA [K01981]
  128001437: 5S ribosomal RNA [K01981]
  128001438: 5S ribosomal RNA [K01981]
  128001439: 5S ribosomal RNA [K01981]
  128001440: 5S ribosomal RNA [K01981]
  128001441: 5S ribosomal RNA [K01981]
  128001442: 5S ribosomal RNA [K01981]
  128001443: 5S ribosomal RNA [K01981]
  128001444: 5S ribosomal RNA [K01981]
  128001445: 5S ribosomal RNA [K01981]
  128001446: 5S ribosomal RNA [K01981]
  128001447: 5S ribosomal RNA [K01981]
  128001448: 5S ribosomal RNA [K01981]
  128001449: 5S ribosomal RNA [K01981]
  128001450: 5S ribosomal RNA [K01981]
  128001451: 5S ribosomal RNA [K01981]
  128001452: 5S ribosomal RNA [K01981]
  128001453: 5S ribosomal RNA [K01981]
  128001454: 5S ribosomal RNA [K01981]
  128001455: 5S ribosomal RNA [K01981]
  128001456: 5S ribosomal RNA [K01981]
  128001457: 5S ribosomal RNA [K01981]
  128001458: 5S ribosomal RNA [K01981]
  128001459: 5S ribosomal RNA [K01981]
  128001460: 5S ribosomal RNA [K01981]
  128001461: 5S ribosomal RNA [K01981]
  128001462: 5S ribosomal RNA [K01981]
  128001463: 5S ribosomal RNA [K01981]
  128001464: 5S ribosomal RNA [K01981]
  128001465: 5S ribosomal RNA [K01981]
  128001466: 5S ribosomal RNA [K01981]
  128001467: 5S ribosomal RNA [K01981]
  128001468: 5S ribosomal RNA [K01981]
  128001469: 5S ribosomal RNA [K01981]
  128001470: 5S ribosomal RNA [K01981]
  128001471: 5S ribosomal RNA [K01981]
  128001472: 5S ribosomal RNA [K01981]
  128001473: 5S ribosomal RNA [K01981]
  128001474: 5S ribosomal RNA [K01981]
  128001475: 5S ribosomal RNA [K01981]
  128001476: 5S ribosomal RNA [K01981]
  128001477: 5S ribosomal RNA [K01981]
  128001478: 5S ribosomal RNA [K01981]
  128001479: 5S ribosomal RNA [K01981]
  128001480: 5S ribosomal RNA [K01981]
  128001481: 5S ribosomal RNA [K01981]
  128001482: 5S ribosomal RNA [K01981]
  128001483: 5S ribosomal RNA [K01981]
  128001484: 5S ribosomal RNA [K01981]
  128001485: 5S ribosomal RNA [K01981]
  128001486: 5S ribosomal RNA [K01981]
  128001487: 5S ribosomal RNA [K01981]
  128001488: 5S ribosomal RNA [K01981]
  128001489: 5S ribosomal RNA [K01981]
  128001490: 5S ribosomal RNA [K01981]
  128001491: 5S ribosomal RNA [K01981]
  128001492: 5S ribosomal RNA [K01981]
  128001493: 5S ribosomal RNA [K01981]
  128001494: 5S ribosomal RNA [K01981]
  128001495: 5S ribosomal RNA [K01981]
  128001496: 5S ribosomal RNA [K01981]
  128001497: 5S ribosomal RNA [K01981]
  128001498: 5S ribosomal RNA [K01981]
  128001499: 5S ribosomal RNA [K01981]
  128001500: 5S ribosomal RNA [K01981]
  128001501: 5S ribosomal RNA [K01981]
  128001502: 5S ribosomal RNA [K01981]
  128001503: 5S ribosomal RNA [K01981]
  128001504: 5S ribosomal RNA [K01981]
  128001505: 5S ribosomal RNA [K01981]
  128001506: 5S ribosomal RNA [K01981]
  128001507: 5S ribosomal RNA [K01981]
  128001508: 5S ribosomal RNA [K01981]
  128001509: 5S ribosomal RNA [K01981]
  128001510: 5S ribosomal RNA [K01981]
  128001511: 5S ribosomal RNA [K01981]
  128001512: 5S ribosomal RNA [K01981]
  128001513: 5S ribosomal RNA [K01981]
  128001514: 5S ribosomal RNA [K01981]
  128001515: 5S ribosomal RNA [K01981]
  128001516: 5S ribosomal RNA [K01981]
  128001517: 5S ribosomal RNA [K01981]
  128001518: 5S ribosomal RNA [K01981]
  128001519: 5S ribosomal RNA [K01981]
  128001520: 5S ribosomal RNA [K01981]
  128001521: 5S ribosomal RNA [K01981]
  128001522: 5S ribosomal RNA [K01981]
  128001523: 5S ribosomal RNA [K01981]
  128001524: 5S ribosomal RNA [K01981]
  128001525: 5S ribosomal RNA [K01981]
  128001526: 5S ribosomal RNA [K01981]
  128001527: 5S ribosomal RNA [K01981]
  128001528: 5S ribosomal RNA [K01981]
  128001529: 5S ribosomal RNA [K01981]
  128001530: 5S ribosomal RNA [K01981]
  128001531: 5S ribosomal RNA [K01981]
  128001532: 5S ribosomal RNA [K01981]
  128001533: 5S ribosomal RNA [K01981]
  128001534: 5S ribosomal RNA [K01981]
  128001535: 5S ribosomal RNA [K01981]
  128001536: 5S ribosomal RNA [K01981]
  128001537: 5S ribosomal RNA [K01981]
  128001538: 5S ribosomal RNA [K01981]
  128001539: 5S ribosomal RNA [K01981]
  128001540: 5S ribosomal RNA [K01981]
  128001541: 5S ribosomal RNA [K01981]
  128001542: 5S ribosomal RNA [K01981]
  128001543: 5S ribosomal RNA [K01981]
  128001544: 5S ribosomal RNA [K01981]
  128001545: 5S ribosomal RNA [K01981]
  128001546: 5S ribosomal RNA [K01981]
  128001547: 5S ribosomal RNA [K01981]
  128001548: 5S ribosomal RNA [K01981]
  128001549: 5S ribosomal RNA [K01981]
  128001550: 5S ribosomal RNA [K01981]
  128001551: 5S ribosomal RNA [K01981]
  128001552: 5S ribosomal RNA [K01981]
  128001553: 5S ribosomal RNA [K01981]
  128001554: 5S ribosomal RNA [K01981]
  128001555: 5S ribosomal RNA [K01981]
  128001556: 5S ribosomal RNA [K01981]
  128001557: 5S ribosomal RNA [K01981]
  128001558: 5S ribosomal RNA [K01981]
  128001559: 5S ribosomal RNA [K01981]
  128001560: 5S ribosomal RNA [K01981]
  128001561: 5S ribosomal RNA [K01981]
  128001562: 5S ribosomal RNA [K01981]
  128001563: 5S ribosomal RNA [K01981]
  128001564: 5S ribosomal RNA [K01981]
  128001565: 5S ribosomal RNA [K01981]
  128001566: 5S ribosomal RNA [K01981]
  128001567: 5S ribosomal RNA [K01981]
  128001568: 5S ribosomal RNA [K01981]
  128001569: 5S ribosomal RNA [K01981]
  128001570: 5S ribosomal RNA [K01981]
  128001571: 5S ribosomal RNA [K01981]
  128001572: 5S ribosomal RNA [K01981]
  128001573: 5S ribosomal RNA [K01981]
  128001574: 5S ribosomal RNA [K01981]
  128001575: 5S ribosomal RNA [K01981]
  128001576: 5S ribosomal RNA [K01981]
  128001577: 5S ribosomal RNA [K01981]
  128001578: 5S ribosomal RNA [K01981]
  128001579: 5S ribosomal RNA [K01981]
  128001580: 5S ribosomal RNA [K01981]
  128001581: 5S ribosomal RNA [K01981]
  128001582: 5S ribosomal RNA [K01981]
  128001583: 5S ribosomal RNA [K01981]
  128001584: 5S ribosomal RNA [K01981]
  128001585: 5S ribosomal RNA [K01981]
  128001586: 5S ribosomal RNA [K01981]
  128001587: 5S ribosomal RNA [K01981]
  128001588: 5S ribosomal RNA [K01981]
  128001589: 5S ribosomal RNA [K01981]
  128001590: 5S ribosomal RNA [K01981]
  128001591: 5S ribosomal RNA [K01981]
  128001592: 5S ribosomal RNA [K01981]
  128001593: 5S ribosomal RNA [K01981]
  128001594: 5S ribosomal RNA [K01981]
  128001595: 5S ribosomal RNA [K01981]
  128001596: 5S ribosomal RNA [K01981]
  128001597: 5S ribosomal RNA [K01981]
  128001598: 5S ribosomal RNA [K01981]
  128001599: 5S ribosomal RNA [K01981]
  128001600: 5S ribosomal RNA [K01981]
  128001601: 5S ribosomal RNA [K01981]
  128001602: 5S ribosomal RNA [K01981]
  128001603: 5S ribosomal RNA [K01981]
  128001604: 5S ribosomal RNA [K01981]
  128001605: 5S ribosomal RNA [K01981]
  128001606: 5S ribosomal RNA [K01981]
  128001607: 5S ribosomal RNA [K01981]
  128001608: 5S ribosomal RNA [K01981]
  128001609: 5S ribosomal RNA [K01981]
  128001610: 5S ribosomal RNA [K01981]
  128001611: 5S ribosomal RNA [K01981]
  128001612: 5S ribosomal RNA [K01981]
  128001613: 5S ribosomal RNA [K01981]
  128001614: 5S ribosomal RNA [K01981]
  128001615: 5S ribosomal RNA [K01981]
  128001616: 5S ribosomal RNA [K01981]
  128001617: 5S ribosomal RNA [K01981]
  128001618: 5S ribosomal RNA [K01981]
  128001619: 5S ribosomal RNA [K01981]
  128001620: 5S ribosomal RNA [K01981]
  128001621: 5S ribosomal RNA [K01981]
  128001622: 5S ribosomal RNA [K01981]
  128001623: 5S ribosomal RNA [K01981]
  128001625: 5S ribosomal RNA [K01981]
  128001626: 5S ribosomal RNA [K01981]
  128001627: 5S ribosomal RNA [K01981]
  128001628: 5S ribosomal RNA [K01981]
  128001629: 5S ribosomal RNA [K01981]
  128001630: 5S ribosomal RNA [K01981]
  128001631: 5S ribosomal RNA [K01981]
  128001632: 5S ribosomal RNA [K01981]
  128001633: 5S ribosomal RNA [K01981]
  128001634: 5S ribosomal RNA [K01981]
  128001635: 5S ribosomal RNA [K01981]
  128001636: 5S ribosomal RNA [K01981]
  128001637: 5S ribosomal RNA [K01981]
  128001638: 5S ribosomal RNA [K01981]
  128001639: 5S ribosomal RNA [K01981]
  128001641: 5S ribosomal RNA [K01981]
  128001642: 5S ribosomal RNA [K01981]
  128001643: 5S ribosomal RNA [K01981]
  128001644: 5S ribosomal RNA [K01981]
  128001645: 5S ribosomal RNA [K01981]
  128001646: 5S ribosomal RNA [K01981]
  128001647: 5S ribosomal RNA [K01981]
  128001648: 5S ribosomal RNA [K01981]
  128001649: 5S ribosomal RNA [K01981]
  128001650: 5S ribosomal RNA [K01981]
  128001651: 5S ribosomal RNA [K01981]
  128001652: 5S ribosomal RNA [K01981]
  128001653: 5S ribosomal RNA [K01981]
  128001654: 5S ribosomal RNA [K01981]
  128001655: 5S ribosomal RNA [K01981]
  128001656: 5S ribosomal RNA [K01981]
  128001657: 5S ribosomal RNA [K01981]
  128001658: 5S ribosomal RNA [K01981]
  128001659: 5S ribosomal RNA [K01981]
  128001660: 5S ribosomal RNA [K01981]
  128001661: 5S ribosomal RNA [K01981]
  128001662: 5S ribosomal RNA [K01981]
  128001663: 5S ribosomal RNA [K01981]
  128001664: 5S ribosomal RNA [K01981]
  128001665: 5S ribosomal RNA [K01981]
  128001666: 5S ribosomal RNA [K01981]
  128001667: 5S ribosomal RNA [K01981]
  128001668: 5S ribosomal RNA [K01981]
  128001669: 5S ribosomal RNA [K01981]
  128001670: 5S ribosomal RNA [K01981]
  128001671: 5S ribosomal RNA [K01981]
  128001672: 5S ribosomal RNA [K01981]
  128001673: 5S ribosomal RNA [K01981]
  128001674: 5S ribosomal RNA [K01981]
  128001675: 5S ribosomal RNA [K01981]
  128001676: 5S ribosomal RNA [K01981]
  128001677: 5S ribosomal RNA [K01981]
  128001678: 5S ribosomal RNA [K01981]
  128001679: 5S ribosomal RNA [K01981]
  128001680: 5S ribosomal RNA [K01981]
  128001682: 5S ribosomal RNA [K01981]
  128001683: 5S ribosomal RNA [K01981]
  128001684: 5S ribosomal RNA [K01981]
  128001685: 5S ribosomal RNA [K01981]
  128001686: 5S ribosomal RNA [K01981]
  128001687: 5S ribosomal RNA [K01981]
  128001688: 5S ribosomal RNA [K01981]
  128001689: 5S ribosomal RNA [K01981]
  128001690: 5S ribosomal RNA [K01981]
  128001691: 5S ribosomal RNA [K01981]
  128001692: 5S ribosomal RNA [K01981]
  128001693: 5S ribosomal RNA [K01981]
  128001694: 5S ribosomal RNA [K01981]
  128001695: 5S ribosomal RNA [K01981]
  128001696: 5S ribosomal RNA [K01981]
  128001698: 5S ribosomal RNA [K01981]
  128001699: 5S ribosomal RNA [K01981]
  128001700: 5S ribosomal RNA [K01981]
  128001701: 5S ribosomal RNA [K01981]
  128001702: 5S ribosomal RNA [K01981]
  128001703: 5S ribosomal RNA [K01981]
  128001704: 5S ribosomal RNA [K01981]
  128001705: 5S ribosomal RNA [K01981]
  128001706: 5S ribosomal RNA [K01981]
  128001707: 5S ribosomal RNA [K01981]
  128001708: 5S ribosomal RNA [K01981]
  128001709: 5S ribosomal RNA [K01981]
  128001710: 5S ribosomal RNA [K01981]
  128001711: 5S ribosomal RNA [K01981]
  128001712: 5S ribosomal RNA [K01981]
  128001714: 5S ribosomal RNA [K01981]
  128001715: 5S ribosomal RNA [K01981]
  128001716: 5S ribosomal RNA [K01981]
  128001717: 5S ribosomal RNA [K01981]
  128001718: 5S ribosomal RNA [K01981]
  128001719: 5S ribosomal RNA [K01981]
  128001720: 5S ribosomal RNA [K01981]
  128001721: 5S ribosomal RNA [K01981]
  128001722: 5S ribosomal RNA [K01981]
  128001723: 5S ribosomal RNA [K01981]
  128001724: 5S ribosomal RNA [K01981]
  128001725: 5S ribosomal RNA [K01981]
  128001726: 5S ribosomal RNA [K01981]
  128001727: 5S ribosomal RNA [K01981]
  128001728: 5S ribosomal RNA [K01981]
  128001730: 5S ribosomal RNA [K01981]
  128001731: 5S ribosomal RNA [K01981]
  128001732: 5S ribosomal RNA [K01981]
  128001733: 5S ribosomal RNA [K01981]
  128001734: 5S ribosomal RNA [K01981]
  128001735: 5S ribosomal RNA [K01981]
  128001736: 5S ribosomal RNA [K01981]
  128001737: 5S ribosomal RNA [K01981]
  128001738: 5S ribosomal RNA [K01981]
  128001739: 5S ribosomal RNA [K01981]
  128001740: 5S ribosomal RNA [K01981]
  128001741: 5S ribosomal RNA [K01981]
  128001742: 5S ribosomal RNA [K01981]
  128001743: 5S ribosomal RNA [K01981]
  128001744: 5S ribosomal RNA [K01981]
  128001745: 5S ribosomal RNA [K01981]
  128001746: 5S ribosomal RNA [K01981]
  128001747: 5S ribosomal RNA [K01981]
  128001748: 5S ribosomal RNA [K01981]
  128001749: 5S ribosomal RNA [K01981]
  128001750: 5S ribosomal RNA [K01981]
  128001751: 5S ribosomal RNA [K01981]
  128001752: 5S ribosomal RNA [K01981]
  128001753: 5S ribosomal RNA [K01981]
  128001754: 5S ribosomal RNA [K01981]
  128001755: 5S ribosomal RNA [K01981]
  128001756: 5S ribosomal RNA [K01981]
  128001757: 5S ribosomal RNA [K01981]
  128001758: 5S ribosomal RNA [K01981]
  128001759: 5S ribosomal RNA [K01981]
  128001760: 5S ribosomal RNA [K01981]
  128001761: 5S ribosomal RNA [K01981]
  128001762: 5S ribosomal RNA [K01981]
  128001763: 5S ribosomal RNA [K01981]
  128001764: 5S ribosomal RNA [K01981]
  128001765: 5S ribosomal RNA [K01981]
  128001766: 5S ribosomal RNA [K01981]
  128001767: 5S ribosomal RNA [K01981]
  128001768: 5S ribosomal RNA [K01981]
  128001769: 5S ribosomal RNA [K01981]
  128001770: 5S ribosomal RNA [K01981]
  128001771: 5S ribosomal RNA [K01981]
  128001772: 5S ribosomal RNA [K01981]
  128001773: 5S ribosomal RNA [K01981]
  128001774: 5S ribosomal RNA [K01981]
  128001775: 5S ribosomal RNA [K01981]
  128001776: 5S ribosomal RNA [K01981]
  128001777: 5S ribosomal RNA [K01981]
  128001778: 5S ribosomal RNA [K01981]
  128001779: 5S ribosomal RNA [K01981]
  128001780: 5S ribosomal RNA [K01981]
  128001781: 5S ribosomal RNA [K01981]
  128001782: 5S ribosomal RNA [K01981]
  128001783: 5S ribosomal RNA [K01981]
  128001784: 5S ribosomal RNA [K01981]
  128001785: 5S ribosomal RNA [K01981]
  128001786: 5S ribosomal RNA [K01981]
  128001787: 5S ribosomal RNA [K01981]
  128001788: 5S ribosomal RNA [K01981]
  128001789: 5S ribosomal RNA [K01981]
  128001790: 5S ribosomal RNA [K01981]
  128001791: 5S ribosomal RNA [K01981]
  128001792: 5S ribosomal RNA [K01981]
  128001793: 5S ribosomal RNA [K01981]
  128001794: 5S ribosomal RNA [K01981]
  128001795: 5S ribosomal RNA [K01981]
  128001796: 5S ribosomal RNA [K01981]
  128001797: 5S ribosomal RNA [K01981]
  128001798: 5S ribosomal RNA [K01981]
  128001799: 5S ribosomal RNA [K01981]
  128001800: 5S ribosomal RNA [K01981]
  128001801: 5S ribosomal RNA [K01981]
  128001802: 5S ribosomal RNA [K01981]
  128001803: 5S ribosomal RNA [K01981]
  128001804: 5S ribosomal RNA [K01981]
  128001805: 5S ribosomal RNA [K01981]
  128001806: 5S ribosomal RNA [K01981]
  128001807: 5S ribosomal RNA [K01981]
  128001808: 5S ribosomal RNA [K01981]
  128001809: 5S ribosomal RNA [K01981]
  128001810: 5S ribosomal RNA [K01981]
  128001811: 5S ribosomal RNA [K01981]
  128001812: 5S ribosomal RNA [K01981]
  128001813: 5S ribosomal RNA [K01981]
  128001814: 5S ribosomal RNA [K01981]
  128001815: 5S ribosomal RNA [K01981]
  128001816: 5S ribosomal RNA [K01981]
  128001817: 5S ribosomal RNA [K01981]
  128001818: 5S ribosomal RNA [K01981]
  128001819: 5S ribosomal RNA [K01981]
  128001820: 5S ribosomal RNA [K01981]
  128001821: 5S ribosomal RNA [K01981]
  128001822: 5S ribosomal RNA [K01981]
  128001823: 5S ribosomal RNA [K01981]
  128001824: 5S ribosomal RNA [K01981]
  128001825: 5S ribosomal RNA [K01981]
  128001826: 5S ribosomal RNA [K01981]
  128001827: 5S ribosomal RNA [K01981]
  128001828: 5S ribosomal RNA [K01981]
  128001829: 5S ribosomal RNA [K01981]
  128001830: 5S ribosomal RNA [K01981]
  128001831: 5S ribosomal RNA [K01981]
  128001832: 5S ribosomal RNA [K01981]
  128001833: 5S ribosomal RNA [K01981]
  128001834: 5S ribosomal RNA [K01981]
  128001836: 5S ribosomal RNA [K01981]
  128001837: 5S ribosomal RNA [K01981]
  128001838: 5S ribosomal RNA [K01981]
  128001839: 5S ribosomal RNA [K01981]
  128001840: 5S ribosomal RNA [K01981]
  128001841: 5S ribosomal RNA [K01981]
  128001842: 5S ribosomal RNA [K01981]
  128001843: 5S ribosomal RNA [K01981]
  128001844: 5S ribosomal RNA [K01981]
  128001845: 5S ribosomal RNA [K01981]
  128001846: 5S ribosomal RNA [K01981]
  128001847: 5S ribosomal RNA [K01981]
  128001848: 5S ribosomal RNA [K01981]
  128001849: 5S ribosomal RNA [K01981]
  128001850: 5S ribosomal RNA [K01981]
  128001852: 5S ribosomal RNA [K01981]
  128001853: 5S ribosomal RNA [K01981]
  128001854: 5S ribosomal RNA [K01981]
  128001855: 5S ribosomal RNA [K01981]
  128001856: 5S ribosomal RNA [K01981]
  128001857: 5S ribosomal RNA [K01981]
  128001858: 5S ribosomal RNA [K01981]
  128001859: 5S ribosomal RNA [K01981]
  128001860: 5S ribosomal RNA [K01981]
  128001861: 5S ribosomal RNA [K01981]
  128001862: 5S ribosomal RNA [K01981]
  128001863: 5S ribosomal RNA [K01981]
